S-adenosylmethioninamine biosynthesis in Melipona quadrifasciata

Class: Amine and polyamine biosynthesis. Proteins placed by automatic annotation (unreviewed entries).

Sub-pathway: S-adenosylmethioninamine from S-adenosyl-L-methionine
Step 1 of 1: adenosylmethionine decarboxylase (EC 4.1.1.50). Genes: WN51_07359 (A0A0M8ZRC1)
  S-adenosyl-L-methionine + H(+) = S-adenosyl 3-(methylsulfanyl)propylamine + CO2 [RHEA:15981]

Not placed at a step:
Other members. Genes: WN51_07358 (A0A0N0BBX1)
